Organism: Vibrio parahaemolyticus RIMD 2210633. Proteins placed by automatic annotation (unreviewed entries).

Member: Kdo2-lipid IVA acyltransferase (EC 2.3.1.241). Genes: lpxL (VP2509, Q87LU9), lpxL (VP1745, Q87NX3), lpxL (VP0179, Q87T91)
  an alpha-Kdo-(2->4)-alpha-Kdo-(2->6)-lipid IVA + a fatty acyl-[ACP] = an alpha-Kdo-(2->4)-alpha-Kdo-(2->6)-(acyl)-lipid IVA + holo-[ACP] [RHEA:69396]
Member: acyl-Kdo2-lipid IVA acyltransferase (EC 2.3.1.243). Genes: lpxM (VP0213, Q87T57)
  an alpha-Kdo-(2->4)-alpha-Kdo-(2->6)-(acyl)-lipid IVA + a fatty acyl-[ACP] = an alpha-Kdo-(2->4)-alpha-Kdo-(2->6)-lipid A + holo-[ACP] [RHEA:69400]

Pathway: lipopolysaccharide biosynthesis (bacterial outer membrane biogenesis) in Vibrio parahaemolyticus RIMD 2210633.
